# Photosynthesis > photophosphorylation > photosystem II > assembly > assembly factor (LPA3)

Organism: Vanilla planifolia
Source: MapMan bin assignment (PLAZA 5.0)

Genes assigned to this bin (2):
- HPP92_025442
- HPP92_025491

Identifier: 1.1.1.3.3
Parent bin: Photosynthesis > photophosphorylation > photosystem II > assembly
